PH01000293G0050 targets
Phyllostachys heterocycla, PlantRegMap

Method: promoter motif matches that lie in conserved elements or pass the FunTFBS conservation filter

Targets with a functional binding site (FunTFBS) (10):
PH01000001G0110 PH01002524G0210 PH01000252G0830 PH01007581G0020 PH01000019G1100 PH01002453G0170 PH01001527G0130 PH01001957G0090 PH01000663G0330 PH01000622G0720

Targets with a motif in a conserved element (43):
PH01002182G0230, PH01001929G0130, PH01002256G0210, PH01004078G0140, PH01004662G0070, PH01001309G0230, PH01000374G0390, PH01000031G0270, PH01000017G0270, PH01000112G0010, PH01000054G1090, PH01002470G0110, PH01000298G0510, PH01003085G0170, PH01000115G0180, PH01000093G1740, PH01003314G0040, PH01000144G0520, PH01000154G1220, PH01001016G0020, PH01000972G0120, PH01004298G0140, PH01001049G0620, PH01002076G0030, PH01001213G0550,
PH01000317G0560, PH01000009G2810, PH01000016G0660, PH01001122G0070, PH01002324G0360, PH01000646G0070, PH01002189G0070, PH01003264G0020, PH01000640G0550, PH01004662G0080, PH01001792G0120, PH01001896G0200, PH01000166G0710, PH01004643G0050, PH01000562G0860, PH01000560G1090, PH01000012G0830, PH01000284G0630
